L-lysine degradation via saccharopine pathway in Caballeronia insecticola

Class: Amino-acid degradation. Proteins placed by automatic annotation (unreviewed entries).

Sub-pathway: glutaryl-CoA from L-lysine
Step 6 of 6: dihydrolipoyllysine-residue succinyltransferase (EC 2.3.1.61). Genes: sucB (BRPE64_ACDS16650, R4WHA7)
  N(6)-[(R)-dihydrolipoyl]-L-lysyl-[protein] + succinyl-CoA = N(6)-[(R)-S(8)-succinyldihydrolipoyl]-L-lysyl-[protein] + CoA [RHEA:15213]
